A0A8I6A6G4
Organism: Rattus norvegicus (translated from human by orthology)
Modification: phosphorylation

Substrates and sites (the sources may list a subunit or partner of the modifying enzyme):
- Esr1: Ser123 [SIGNOR; PMID 10949034]
- Nr5a1: Ser203 [SIGNOR; PMID 17901130]
- Polr2a: Ser1619 [SIGNOR; PMID 14662762, 24746699]; Ser1864 [SIGNOR; PMID 14662762, 24746699]; Ser1882 [SIGNOR; PMID 14662762, 24746699]; Ser1913 [SIGNOR; PMID 14662762, 24746699]; Ser1920 [SIGNOR; PMID 14662762, 24746699]; Ser1927 [SIGNOR; PMID 14662762, 24746699]; Ser1934 [SIGNOR; PMID 14662762, 24746699]